GMP biosynthesis in Natronolimnobius baerhuensis

Class: Purine metabolism. Proteins placed by automatic annotation (unreviewed entries).

Sub-pathway: GMP from XMP (L-Gln route)
Step 1 of 1: GMP synthase (glutamine-hydrolyzing) (EC 6.3.5.2). Genes: guaAB (B2G88_10790, A0A202E9A1), guaAA (B2G88_04465, A0A202ECQ4)
  XMP + L-glutamine + ATP + H2O = GMP + L-glutamate + AMP + diphosphate + 2 H(+) [RHEA:11680]
